Target: SLC24A3
Organism: Homo sapiens
Evidence: text mining, prediction, high-throughput screens or automatic expansion of pathway diagrams; not curated as such by hand
Identifier: Q9HC58
Protein name: Sodium/potassium/calcium exchanger 3

Text-mined or predicted regulation:
ESR1 (Estrogen receptor) regulates transcription of SLC24A3 [HTRIdb, PAZAR, DoRothEA confidence D; PMID 18414489]
Transcription factors without a cited paper, each regulates transcription of SLC24A3: CEBPA, CTCF, E2F1, EGR1, FOS, FOXA1, GATA2, HNF4A, MITF, PRDM14, RUNX1, SOX2, SPI1, STAT1, TAL1, TFAP2C [PAZAR, DoRothEA confidence D]